EMBL GEMs Croceicoccus naphthovorans PQ 2: Histidine metabolism
Organism: Croceicoccus naphthovorans PQ 2
12 reactions and 14 genes.
The model file names no subsystems; reactions are grouped by the subsystem or pathway that their identifiers have in BiGG, VMH, KEGG or MetaCyc, so a group may be only a fragment of its pathway.

- Allantoate + H2O <=> (-)-Ureidoglycolate + Urea in the cytosol. Allantoate amidinohydrolase  reversible (EC 3.5.3.4), no gene assigned.
- H2O + N-Formyl-L-glutamate => Formate + L-Glutamate + 2 H+ in the cytosol. N-Formyl-L-glutamate amidohydrolase (EC 3.5.1.68), encoded by WP_047820344.1.
- L-Glutamate + 3-(Imidazol-4-yl)-2-oxopropyl phosphate => 2-Oxoglutarate + L-Histidinol phosphate in the cytosol. Histidinol-phosphate transaminase (EC 2.6.1.9), encoded by WP_047821989.1.
- H2O + L-Histidinol phosphate => L-Histidinol + Phosphate in the cytosol. Histidinol-phosphatase (EC 3.1.3.15), encoded by WP_047820515.1 or WP_047821889.1.
- H2O + L-Histidinol + 2 NAD+ => 3 H+ + L-Histidine + 2 NADH in the cytosol. Histidinol dehydrogenase (EC 1.1.1.23), encoded by WP_047819910.1.
- ATP + Alpha-D-Ribose 5-phosphate <=> AMP + H+ + 5-Phospho-alpha-D-ribose 1-diphosphate in the cytosol. Phosphoribosylpyrophosphate synthetase (EC 2.7.6.1), encoded by WP_046904077.1 or WP_047821892.1.
- ATP + 5-Phospho-alpha-D-ribose 1-diphosphate => Diphosphate + 1-(5-Phosphoribosyl)-ATP in the cytosol. ATP phosphoribosyltransferase (EC 2.4.2.17), encoded by WP_047819911.1.
- H2O + 1-(5-Phosphoribosyl)-ATP => H+ + Diphosphate + 1-(5-Phosphoribosyl)-AMP in the cytosol. Phosphoribosyl-ATP pyrophosphatase (EC 3.6.1.31), encoded by WP_047820743.1 or WP_047823548.1 or WP_053058945.1.
- H2O + 1-(5-Phosphoribosyl)-AMP => 1-(5-Phosphoribosyl)-5-[(5-phosphoribosylamino)methylideneamino]imidazole-4-carboxamide in the cytosol. Phosphoribosyl-AMP cyclohydrolase (EC 3.5.4.19), encoded by WP_047820743.1 or WP_053058945.1.
- 1-(5-Phosphoribosyl)-5-[(5-phosphoribosylamino)methylideneamino]imidazole-4-carboxamide <=> 5-[(5-phospho-1-deoxyribulos-1-ylamino)methylideneamino]-1-(5-phosphoribosyl)imidazole-4-carboxamide in the cytosol. 1-(5-phosphoribosyl)-5-[(5-phosphoribosylamino)methylideneamino)imidazole-4-carboxamide isomerase (EC 5.3.1.16), encoded by WP_047820517.1.
- L-Glutamine + 5-[(5-phospho-1-deoxyribulos-1-ylamino)methylideneamino]-1-(5-phosphoribosyl)imidazole-4-carboxamide => 5-Amino-1-(5-Phospho-D-ribosyl)imidazole-4-carboxamide + D-erythro-1-(Imidazol-4-yl)glycerol 3-phosphate + L-Glutamate + H+ in the cytosol. Imidazole-glycerol-3-phosphate synthase (EC 4.1.3.-), encoded by WP_047820516.1 and WP_047820518.1.
- D-erythro-1-(Imidazol-4-yl)glycerol 3-phosphate => H2O + 3-(Imidazol-4-yl)-2-oxopropyl phosphate in the cytosol. Imidazoleglycerol-phosphate dehydratase (EC 4.2.1.19), encoded by WP_047820515.1.

Genes: WP_047819911.1, WP_047819910.1, WP_047820515.1, WP_047821889.1, WP_047821989.1, WP_047820516.1, WP_047820518.1, WP_047820344.1, WP_047820743.1, WP_053058945.1, WP_047823548.1, WP_047820517.1, WP_046904077.1, WP_047821892.1